Purine salvage in Coxiella burnetii Dugway 5J108-111

Genome GCF_000017105.1 (Gammaproteobacteria); 2 of 5 orthologous groups present.

- XapA, Purine nucleoside phosphorylase (COG0005; EC 2.4.2.1): CBUD_RS00685 (WP_010957328.1, 273 aa)
- HptA, Hypoxanthine-guanine phosphoribosyltransferase (COG0634; EC 2.4.2.8): CBUD_RS05880 (WP_005768301.1, 186 aa)
Not found in this genome: DeoD (COG0813), Apt (COG0503), Hpt1 (COG2236)
